# Phenylalanine metabolism - Paenibacillus nitricinens
KEGG pathway pnj00360
Organism: Paenibacillus nitricinens (Prokaryotes > Bacteria > Bacilli > Paenibacillus)
Genes are placed on KEGG's reference pathway by orthology. The organism may not use every step.
Only part of this genome's gene assignments is listed here.
Class: Metabolism > Amino acid metabolism

Reactions:
Phenylpyruvate <=> L-Phenylalanine. L-Phenylalanine + 2-Oxoglutarate <=> Phenylpyruvate + L-Glutamate (R00694, EC 2.6.1.9). Catalysed by histidinol-phosphate aminotransferase: hisC (ACN6KS_20400).
